# AGRP
Organism: Callithrix jacchus

Receptors in cell-cell communication lists:
- MC1R (Melanocyte-stimulating hormone receptor): listed by ConnectomeDB2025; inferred from the human pair; PMID 9450927
- MC3R: listed by ConnectomeDB2025; inferred from the human pair; PMID 11747427, 9311920, 9819197, 9893984
- MC4R: listed by ConnectomeDB2025; inferred from the human pair; PMID 10318826, 11747427, 12815165, 9299416, 9311920, 9893984
- SDC1: listed by ConnectomeDB2025; inferred from the human pair; PMID 11461706
- SDC3: listed by ConnectomeDB2025; inferred from the human pair; PMID 11461706